Target: Cdh15
Organism: Mus musculus (translated from human by orthology)
Evidence: text mining, prediction, high-throughput screens or automatic expansion of pathway diagrams; not curated as such by hand
Identifier: P33146
Protein name: Cadherin-15

Text-mined or predicted regulation:
- Bhlhe40 (Class E basic helix-loop-helix protein 40) induces transcription of Cdh15 [ExTRI, GEREDB; PMID 20334626]
- Egr1 (Early growth response protein 1) regulates transcription of Cdh15 [PAZAR, DoRothEA confidence D; PMID 20690147]
- Myf5 (Myogenic factor 5) induces transcription of Cdh15 [GEREDB; PMID 16275751]
- Myod1 (Myoblast determination protein 1) induces transcription of Cdh15 [ExTRI; PMID 20334626]
- Myog (Myogenin) induces transcription of Cdh15 [ExTRI; PMID 20334626]
- Transcription factors without a cited paper, each regulates transcription of Cdh15: Cebpa, Fos, Hnf4a, Mitf, Sox2, Tfap2c, Znf263 [PAZAR, DoRothEA confidence D]; Ctcf [ENCODE-distal, PAZAR, DoRothEA confidence D]; Ep300, Gabpa, Jund, Max, Nanog, Pou5f1, Rad21, Suz12, Tcf12, Yy1 [ENCODE-distal]; Sp1 [ENCODE-distal, RegNetwork, TRED, DoRothEA confidence D]